Lipid metabolism > sphingolipid biosynthesis > ketosphinganine reductase (TSC10)
Lupinus albus, MapMan bin assignment (PLAZA 5.0)

Identifier: 5.4.3
Parent bin: Lipid metabolism > sphingolipid biosynthesis

Genes assigned to this bin (3):
- Lalb_Chr15g0087401
- Lalb_Chr18g0056161
- Lalb_Chr20g0118481
